(R)-pantothenate biosynthesis in Micromonospora costi

Class: Cofactor biosynthesis. Proteins placed by automatic annotation (unreviewed entries).

Sub-pathway: (R)-pantoate from 3-methyl-2-oxobutanoate
Step 1 of 2: 3-methyl-2-oxobutanoate hydroxymethyltransferase (EC 2.1.2.11). Genes: panB (D7193_14675, A0A3B0A683)
  (6R)-5,10-methylene-5,6,7,8-tetrahydrofolate + 3-methyl-2-oxobutanoate + H2O = 2-dehydropantoate + (6S)-5,6,7,8-tetrahydrofolate [RHEA:11824]
Step 2 of 2: 2-dehydropantoate 2-reductase (EC 1.1.1.169). Genes: D7193_27090 (A0A3A9ZVN4)
  (R)-pantoate + NADP(+) = 2-dehydropantoate + NADPH + H(+) [RHEA:16233]

Sub-pathway: beta-alanine from L-aspartate
Step 1 of 1: aspartate 1-decarboxylase (EC 4.1.1.11). Genes: panD (D7193_21150, A0A3B0A1N1)
  L-aspartate + H(+) = beta-alanine + CO2 [RHEA:19497]

Sub-pathway: (R)-pantothenate from (R)-pantoate and beta-alanine
Step 1 of 1: pantoate--beta-alanine ligase (AMP-forming) (EC 6.3.2.1). Genes: panC (D7193_21155, A0A3B0A4P0)
  (R)-pantoate + beta-alanine + ATP = (R)-pantothenate + AMP + diphosphate + H(+) [RHEA:10912]
